# Phytohormone action > ethylene > perception and signal transduction > EIN2-stabilizing factor (MHZ3)

Organism: Coffea canephora
Source: MapMan bin assignment (PLAZA 5.0)

Genes assigned to this bin (1):
- Cc03_g06460

Identifier: 11.5.2.7
Parent bin: Phytohormone action > ethylene > perception and signal transduction
